Organism: Rhodoferax saidenbachensis. Proteins placed by automatic annotation (unreviewed entries).

Sub-pathway: L-ornithine and urea from L-arginine
Step 1 of 1: arginase (EC 3.5.3.1). Genes: RS694_01975 (A0A1P8K5Z5), RS694_18795 (A0A1P8KEC3)
  L-arginine + H2O = urea + L-ornithine [RHEA:20569]

Pathway: urea cycle (nitrogen metabolism) in Rhodoferax saidenbachensis.
